# Pentose and glucuronate interconversions - Pseudomonas ogarae SWRI108
KEGG pathway pza00040
Organism: Pseudomonas ogarae SWRI108 (Prokaryotes > Bacteria > other Gammaproteobacteria > Pseudomonas)
Projected from a reference pathway through KEGG orthologs, so not all of it need apply to this organism.
Class: Metabolism > Carbohydrate metabolism

## Reactions
* UDP-glucose <=> UDP-glucuronate. UDP-glucose + H2O + 2 NAD+ <=> UDP-glucuronate + 2 NADH + 2 H+ (R00286, EC 1.1.1.22). Catalysed by UDPglucose 6-dehydrogenase: HU749_015885, HU749_019855.
* D-Xylulose <=> D-Xylulose 5-phosphate. ATP + D-Xylulose <=> ADP + D-Xylulose 5-phosphate (R01639, EC 2.7.1.17). Catalysed by xylulokinase: xylB (HU749_014640).
* D-Glucose 1-phosphate => UDP-glucose. UTP + D-Glucose 1-phosphate <=> Diphosphate + UDP-glucose (R00289, EC 2.7.7.9). Catalysed by UTP--glucose-1-phosphate uridylyltransferase: galU (HU749_018310).
* D-Xylonate <=> 2-Dehydro-3-deoxy-D-xylonate. D-Xylonate <=> 2-Dehydro-3-deoxy-D-xylonate + H2O (R02429, EC 4.2.1.82). Catalysed by xylonate dehydratase: HU749_013240.
* 2,5-Dioxopentanoate => 2-Oxoglutarate. 2,5-Dioxopentanoate + NADP+ + H2O <=> 2-Oxoglutarate + NADPH + H+ (R00264, EC 1.2.1.26). Catalysed by 2,5-dioxopentanoate dehydrogenase: HU749_017550.
* 2,5-Dioxopentanoate => 2-Oxoglutarate. 2,5-Dioxopentanoate + NAD+ + H2O <=> 2-Oxoglutarate + NADH + H+ (R11768, EC 1.2.1.-). Catalysed by alpha-ketoglutaric semialdehyde dehydrogenase: HU749_005400.
* D-Xylose <=> D-Xylulose (R01432, EC 5.3.1.5). Catalysed by xylose isomerase: xylA (HU749_014320).
* D-Ribulose 5-phosphate <=> D-Xylulose 5-phosphate (R01529, EC 5.1.3.1). Catalysed by ribulose-phosphate 3-epimerase: rpe (HU749_027120).
